Cholesterol biosynthesis in Oreotrochilus melanogaster

Class: Steroid biosynthesis. Proteins placed by automatic annotation (unreviewed entries).

Member: 7-dehydrocholesterol reductase (EC 1.3.1.21). Genes: Dhcr7 (OREMEL_R11315, A0A7L3N626)
  cholesterol + NADP(+) = 7-dehydrocholesterol + NADPH + H(+) [RHEA:23984]
  7-dehydrodesmosterol + NADPH + H(+) = desmosterol + NADP(+) [RHEA:46740]
Member: Delta(14)-sterol reductase (EC 1.3.1.70). Genes: Lbr (OREMEL_R08744, A0A7L3NRI1)
  4,4-dimethyl-8,14-cholestadien-3beta-ol + NADPH + H(+) = 4,4-dimethyl-5alpha-cholest-8-en-3beta-ol + NADP(+) [RHEA:46812]
  5alpha-cholest-8,14-dien-3beta-ol + NADPH + H(+) = 5alpha-cholest-8-en-3beta-ol + NADP(+) [RHEA:46456]
  4,4-dimethyl-5alpha-cholesta-8,24-dien-3beta-ol + NADP(+) = 4,4-dimethyl-5alpha-cholesta-8,14,24-trien-3beta-ol + NADPH + H(+) [RHEA:18561]
